Ergot alkaloid biosynthesis in Colletotrichum shisoi

Class: Alkaloid biosynthesis. Proteins placed by automatic annotation (unreviewed entries).

Other members. Genes: EasG (CSHISOI_06043, A0A5Q4BSQ9)
